Pathway: Methane metabolism - Porphyromonas asaccharolytica
KEGG pathway pah00680
Organism: Porphyromonas asaccharolytica (Prokaryotes > Bacteria > Bacteroidota > Porphyromonas)
Derived from the reference map by orthology, which does not show that the pathway is active here.
Class: Metabolism > Energy metabolism

## Serine biosynthesis, glycerate-3P => serine (module M00020, complete in this genome)
1) 3-Phospho-D-glycerate => 3-Phosphonooxypyruvate. 3-Phospho-D-glycerate + NAD+ <=> 3-Phosphonooxypyruvate + NADH + H+ (R01513, EC 1.1.1.95). Catalysed by D-3-phosphoglycerate dehydrogenase / 2-oxoglutarate reductase: Poras_1304.
2) 3-Phosphonooxypyruvate => O-Phospho-L-serine. O-Phospho-L-serine + 2-Oxoglutarate <=> 3-Phosphonooxypyruvate + L-Glutamate (R04173, EC 2.6.1.52). Catalysed by phosphoserine aminotransferase: Poras_1303.
3) O-Phospho-L-serine => L-Serine. O-Phospho-L-serine + H2O <=> L-Serine + Orthophosphate (R00582, EC 3.1.3.3). Catalysed by phosphoserine phosphatase: Poras_1511.

## Further reactions
Glycine => L-Serine. 5,10-Methylenetetrahydrofolate + Glycine + H2O <=> Tetrahydrofolate + L-Serine (R00945, EC 2.1.2.1). Catalysed by glycine hydroxymethyltransferase: Poras_1721.
2-Phospho-D-glycerate <=> Phosphoenolpyruvate. 2-Phospho-D-glycerate <=> Phosphoenolpyruvate + H2O (R00658, EC 4.2.1.11). Catalysed by enolase 1/2/3: Poras_0336.
Oxaloacetate => (S)-Malate. (S)-Malate + NAD+ <=> Oxaloacetate + NADH + H+ (R00342, EC 1.1.1.37). Catalysed by malate dehydrogenase: Poras_0700.
Acetate <=> Acetyl phosphate. ATP + Acetate <=> ADP + Acetyl phosphate (R00315, EC 2.7.2.1). Catalysed by acetate kinase: Poras_1713.
Acetyl phosphate <=> Acetyl-CoA. Acetyl-CoA + Orthophosphate <=> CoA + Acetyl phosphate (R00230, EC 2.3.1.8). Catalysed by phosphate acetyltransferase: Poras_1714.
(2R)-O-Phospho-3-sulfolactate => (2R)-3-Sulfolactate. (2R)-O-Phospho-3-sulfolactate + H2O <=> (2R)-3-Sulfolactate + Orthophosphate (R05789, EC 3.1.3.71). Catalysed by 2-phosphosulfolactate phosphatase: Poras_1226.
(2R)-3-Sulfolactate => 3-Sulfopyruvate. (2R)-3-Sulfolactate + NAD+ <=> 3-Sulfopyruvate + NADH + H+ (R07136, EC 1.1.1.37). Catalysed by malate dehydrogenase: Poras_0700.
Glycerone phosphate <=> D-Fructose 1,6-bisphosphate. D-Fructose 1,6-bisphosphate <=> Glycerone phosphate + D-Glyceraldehyde 3-phosphate (R01068, EC 4.1.2.13). Catalysed by fructose-bisphosphate aldolase, class I: Poras_1181.
D-Fructose 1,6-bisphosphate => D-Fructose 6-phosphate. D-Fructose 1,6-bisphosphate + H2O <=> D-Fructose 6-phosphate + Orthophosphate (R00762, EC 3.1.3.11). Catalysed by fructose-1,6-bisphosphatase III: Poras_1705.
D-Fructose 6-phosphate => D-Fructose 1,6-bisphosphate. ATP + D-Fructose 6-phosphate <=> ADP + D-Fructose 1,6-bisphosphate (R00756, EC 2.7.1.11). Catalysed by 6-phosphofructokinase 1: Poras_1134.
L-Serine => 5,10-Methylenetetrahydromethanopterin. L-Serine + 5,6,7,8-Tetrahydromethanopterin <=> 5,10-Methylenetetrahydromethanopterin + Glycine + H2O (R09099, EC 2.1.2.1). Catalysed by glycine hydroxymethyltransferase: Poras_1721.
2-Phospho-D-glycerate <=> 3-Phospho-D-glycerate (R01518, EC 5.4.2.11). Catalysed by 2,3-bisphosphoglycerate-dependent phosphoglycerate mutase: Poras_1363.

## Modules complete in this genome
Serine biosynthesis, glycerate-3P => serine (M00020)
